A KEGG organism pathway
Organism: Methylovirgula ligni (Prokaryotes > Bacteria > Alphaproteobacteria > Methylovirgula)
Projected from a reference pathway through KEGG orthologs, so not all of it need apply to this organism.

[Reactions]
Succinate semialdehyde => Succinate. Succinate semialdehyde + NAD+ + H2O <=> Succinate + NADH + H+ (R00713, EC 1.2.1.16). Catalysed by succinate-semialdehyde dehydrogenase / glutarate-semialdehyde dehydrogenase: CWB41_01770, CWB41_08295, gabD (CWB41_10110), CWB41_13260.
Succinate semialdehyde => Succinate. Succinate semialdehyde + NADP+ + H2O <=> Succinate + NADPH + H+ (R00714, EC 1.2.1.16, 1.2.1.79). Catalysed by succinate-semialdehyde dehydrogenase / glutarate-semialdehyde dehydrogenase: CWB41_01770, CWB41_08295, gabD, CWB41_13260.
L-Glutamate <=> Ammonia + 2-Oxoglutarate. L-Glutamate + NADP+ + H2O <=> 2-Oxoglutarate + Ammonia + NADPH + H+ (R00248, EC 1.4.1.13). Catalysed by glutamate synthase (NADPH) large chain: CWB41_00005; glutamate synthase (NADPH) small chain: gltD (CWB41_16140).
L-Glutamine + 2-Oxoglutarate => L-Glutamate. 2 L-Glutamate + NADP+ <=> L-Glutamine + 2-Oxoglutarate + NADPH + H+ (R00114, EC 1.4.1.13). Catalysed by glutamate synthase (NADPH) large chain: CWB41_00005; glutamate synthase (NADPH) small chain: gltD.
L-Glutamate => L-Glutamine. ATP + L-Glutamate + Ammonia <=> ADP + Orthophosphate + L-Glutamine (R00253, EC 6.3.1.2). Catalysed by glutamine synthetase: glnT (CWB41_02760), CWB41_08530, glnA (CWB41_13730).
L-Glutamine => Ammonia + L-Glutamate. L-Glutamine + H2O <=> L-Glutamate + Ammonia (R00256, EC 3.5.1.2, 6.3.5.5). Catalysed by glutaminase: glsA (CWB41_01570), CWB41_08540; carbamoyl-phosphate synthase large subunit: CWB41_05800; carbamoyl-phosphate synthase small subunit: CWB41_02815; phosphoribosylformylglycinamidine synthase subunit PurQ / glutaminase: CWB41_09110.
L-Glutamine => Carbamoyl phosphate. 2 ATP + L-Glutamine + HCO3- + H2O <=> 2 ADP + Orthophosphate + L-Glutamate + Carbamoyl phosphate (R00575, EC 6.3.5.5). Catalysed by carbamoyl-phosphate synthase large subunit: CWB41_05800; carbamoyl-phosphate synthase small subunit: CWB41_02815.
L-Glutamine => D-Glucosamine 6-phosphate. L-Glutamine + D-Fructose 6-phosphate <=> L-Glutamate + D-Glucosamine 6-phosphate (R00768, EC 2.6.1.16). Catalysed by glutamine---fructose-6-phosphate transaminase (isomerizing): glmS (CWB41_13065).
L-Glutamine => 5-Phosphoribosylamine. 5-Phosphoribosylamine + Diphosphate + L-Glutamate <=> L-Glutamine + 5-Phospho-alpha-D-ribose 1-diphosphate + H2O (R01072, EC 2.4.2.14). Catalysed by amidophosphoribosyltransferase: CWB41_12760.
L-Alanine => Pyruvate. L-Alanine + Glyoxylate <=> Pyruvate + Glycine (R00369, EC 2.6.1.44). Catalysed by alanine-glyoxylate transaminase / serine-glyoxylate transaminase / serine-pyruvate transaminase: CWB41_00920.
L-Aspartate <=> Oxaloacetate. L-Aspartate + 2-Oxoglutarate <=> Oxaloacetate + L-Glutamate (R00355, EC 2.6.1.1). Catalysed by aspartate aminotransferase: CWB41_05780.
L-Aspartate => Oxaloacetate. L-Aspartate + H2O + Oxygen <=> Oxaloacetate + Ammonia + Hydrogen peroxide (R00357, EC 1.4.3.16). Catalysed by L-aspartate oxidase: CWB41_02210.
L-Aspartate => N6-(1,2-Dicarboxyethyl)-AMP. GTP + IMP + L-Aspartate <=> GDP + Orthophosphate + N6-(1,2-Dicarboxyethyl)-AMP (R01135, EC 6.3.4.4). Catalysed by adenylosuccinate synthase: CWB41_02575.
N6-(1,2-Dicarboxyethyl)-AMP => Fumarate. N6-(1,2-Dicarboxyethyl)-AMP <=> Fumarate + AMP (R01083, EC 4.3.2.2). Catalysed by adenylosuccinate lyase: CWB41_00470.
L-Aspartate => N-Carbamoyl-L-aspartate. Carbamoyl phosphate + L-Aspartate <=> Orthophosphate + N-Carbamoyl-L-aspartate (R01397, EC 2.1.3.2). Catalysed by aspartate carbamoyltransferase catalytic subunit: pyrB (CWB41_12545).
L-Aspartate => N-(L-Arginino)succinate. ATP + L-Citrulline + L-Aspartate <=> AMP + Diphosphate + N-(L-Arginino)succinate (R01954, EC 6.3.4.5). Catalysed by argininosuccinate synthase: CWB41_03320.
N-(L-Arginino)succinate => Fumarate. N-(L-Arginino)succinate <=> Fumarate + L-Arginine (R01086, EC 4.3.2.1). Catalysed by argininosuccinate lyase: argH (CWB41_06395).

Name of this pathway: Alanine, aspartate and glutamate metabolism - Methylovirgula ligni
KEGG pathway mlg00250
Class: Metabolism > Amino acid metabolism
